Porphyrin metabolism - Stenotrophomonas forensis
KEGG pathway sfoe00860
Organism: Stenotrophomonas forensis (Prokaryotes > Bacteria > other Gammaproteobacteria > Stenotrophomonas)
Genes are placed on KEGG's reference pathway by orthology. The organism may not use every step.
Only part of this genome's gene assignments is listed here.
Class: Metabolism > Metabolism of cofactors and vitamins

Heme biosynthesis, plants and bacteria, glutamate => heme (module M00121, complete in this genome)
(1) L-Glutamate => L-Glutamyl-tRNA(Glu). tRNA(Glu) + L-Glutamate + ATP <=> L-Glutamyl-tRNA(Glu) + Diphosphate + AMP (R05578, EC 6.1.1.17). Catalysed by glutamyl-tRNA synthetase: gltX (K5L94_06765).
(2) L-Glutamyl-tRNA(Glu) => (S)-4-Amino-5-oxopentanoate. L-Glutamyl-tRNA(Glu) + NADPH + H+ <=> (S)-4-Amino-5-oxopentanoate + tRNA(Glu) + NADP+ (R04109, EC 1.2.1.70). Catalysed by glutamyl-tRNA reductase: hemA (K5L94_03770).
(3) (S)-4-Amino-5-oxopentanoate => 5-Aminolevulinate. 5-Aminolevulinate <=> (S)-4-Amino-5-oxopentanoate (R02272, EC 5.4.3.8). Catalysed by glutamate-1-semialdehyde 2,1-aminomutase: hemL (K5L94_18190).
(4) 5-Aminolevulinate => Porphobilinogen. 2 5-Aminolevulinate <=> Porphobilinogen + 2 H2O (R00036, EC 4.2.1.24). Catalysed by porphobilinogen synthase: hemB (K5L94_21115).
(5) Porphobilinogen => Hydroxymethylbilane. 4 Porphobilinogen + H2O <=> Hydroxymethylbilane + 4 Ammonia (R00084, EC 2.5.1.61). Catalysed by hydroxymethylbilane synthase: hemC (K5L94_19440).
(6) Hydroxymethylbilane => Uroporphyrinogen III. Reaction R03165.
(7) Uroporphyrinogen III => Coproporphyrinogen III. Uroporphyrinogen III <=> Coproporphyrinogen III + 4 CO2 (R03197, EC 4.1.1.37). Catalysed by uroporphyrinogen decarboxylase: hemE (K5L94_16895).
(8) Coproporphyrinogen III => Protoporphyrinogen IX. Coproporphyrinogen III + Oxygen <=> Protoporphyrinogen IX + 2 CO2 + 2 H2O (R03220, EC 1.3.3.3). Catalysed by coproporphyrinogen III oxidase: hemF (K5L94_21415). Alternatively: Coproporphyrinogen III + 2 S-Adenosyl-L-methionine <=> Protoporphyrinogen IX + 2 CO2 + 2 L-Methionine + 2 5'-Deoxyadenosine (R06895, EC 1.3.98.3). Catalysed by oxygen-independent coproporphyrinogen III oxidase: hemN (K5L94_08470).
(9) Protoporphyrinogen IX => Protoporphyrin. Reaction R03222 or R09489 or R12605.
(10) Protoporphyrin => Heme. Protoporphyrin + Fe2+ <=> Heme + 2 H+ (R00310, EC 4.98.1.1). Catalysed by protoporphyrin/coproporphyrin ferrochelatase: hemH (K5L94_21685).

Further reactions
- Coproporphyrin III => Fe-coproporphyrin III. Fe-coproporphyrin III + 2 H+ <=> Coproporphyrin III + Fe2+ (R11329, EC 4.99.1.9). Catalysed by protoporphyrin/coproporphyrin ferrochelatase: hemH.
- Uroporphyrinogen I => Coproporphyrinogen I. Uroporphyrinogen I <=> Coproporphyrinogen I + 4 CO2 (R04972, EC 4.1.1.37). Catalysed by uroporphyrinogen decarboxylase: hemE.
- Heme => Heme O. Heme + H2O + trans,trans-Farnesyl diphosphate <=> Heme O + Diphosphate (R07411, EC 2.5.1.141). Catalysed by heme o synthase: cyoE (K5L94_01685).

Modules complete in this genome
- Heme biosynthesis, plants and bacteria, glutamate => heme (M00121)
